1,6-anhydro-N-acetylmuramate degradation in Pasteurella bettyae CCUG 2042

Class: Amino-sugar metabolism. Proteins placed by automatic annotation (unreviewed entries).

Member: anhydro-N-acetylmuramic acid kinase (EC 2.7.1.170). Genes: anmK (HMPREF1052_1278, I3D8X2)
  1,6-anhydro-N-acetyl-beta-muramate + ATP + H2O = N-acetyl-D-muramate 6-phosphate + ADP + H(+) [RHEA:24952]
Member: N-acetylmuramic acid 6-phosphate etherase (EC 4.2.1.126). Genes: murQ (HMPREF1052_1277, I3D8Q7)
  N-acetyl-D-muramate 6-phosphate + H2O = N-acetyl-D-glucosamine 6-phosphate + (R)-lactate [RHEA:26410]
